# Protein modification > phosphorylation > protein kinase (Aurora)

Organism: Zea mays
Source: MapMan bin assignment (MapMan store resource 537)

Genes assigned to this bin (4):
LOC100282408, Zm00001d034166, LOC100284230, LOC100191291

Identifier: 18.4.7
Parent bin: Protein modification > phosphorylation
